Glutathione metabolism in Pseudoxanthomonas indica

Class: Sulfur metabolism. Proteins placed by automatic annotation (unreviewed entries).

Member: glutathione gamma-glutamate hydrolase (EC 3.4.19.13); gamma-glutamyltransferase (EC 2.3.2.2). Genes: SAMN06296058_0659 (A0A1T5JAS1)
  glutathione + H2O = L-cysteinylglycine + L-glutamate [RHEA:28807]
  an S-substituted glutathione + H2O = an S-substituted L-cysteinylglycine + L-glutamate [RHEA:59468]
  an N-terminal (5-L-glutamyl)-[peptide] + an alpha-amino acid = 5-L-glutamyl amino acid + an N-terminal L-alpha-aminoacyl-[peptide] [RHEA:23904]
